5-phospho-alpha-D-ribose 1-diphosphate biosynthesis in Devosia crocina

Class: Metabolic intermediate biosynthesis. Proteins placed by automatic annotation (unreviewed entries).

Sub-pathway: 5-phospho-alpha-D-ribose 1-diphosphate from D-ribose 5-phosphate (route I)
Step 1 of 1: ribose-phosphate diphosphokinase (EC 2.7.6.1). Genes: prs (SAMN05216456_0818, A0A1I7N4W6)
  D-ribose 5-phosphate + ATP = 5-phospho-alpha-D-ribose 1-diphosphate + AMP + H(+) [RHEA:15609]

Sub-pathway: 5-phospho-alpha-D-ribose 1-diphosphate from D-ribose 5-phosphate (route II)
Step 3 of 3: ribose 1,5-bisphosphate phosphokinase (EC 2.7.4.23). Genes: phnN (SAMN05216456_2828, A0A1I7NRM0), SAMN05216456_3385 (A0A1I7NUW0)
  alpha-D-ribose 1,5-bisphosphate + ATP = 5-phospho-alpha-D-ribose 1-diphosphate + ADP [RHEA:20109]

Not placed at a step:
Member: phosphopentomutase (EC 5.4.2.7). Genes: deoB (SAMN05216456_2607, A0A1I7NPM7)
  2-deoxy-alpha-D-ribose 1-phosphate = 2-deoxy-D-ribose 5-phosphate [RHEA:27658]
  alpha-D-ribose 1-phosphate = D-ribose 5-phosphate [RHEA:18793]
